MapMan bin: Chromatin organisation > DNA methylation > RNA-independent DNA methylation > BRAT1-BRP1 anti-silencing regulator complex > component BRAT1
Species: Brassica oleracea
Database: MapMan bin assignment (PLAZA 5.0)
Identifier: 12.5.2.6.1
Parent bin: Chromatin organisation > DNA methylation > RNA-independent DNA methylation > BRAT1-BRP1 anti-silencing regulator complex

Genes assigned to this bin (2):
- BolC8t52681H
- BolC5t29202H
